PHAs Metabolism in Nitrobacter winogradskyi Nb 255
Subsystem of EMBL GEMs Nitrobacter winogradskyi Nb 255, a genome-scale metabolic model of Nitrobacter winogradskyi Nb 255. It holds 16 reactions and 2 genes.
The model file names no subsystems; reactions are grouped by the subsystem or pathway that their identifiers have in BiGG, VMH, KEGG or MetaCyc, so a group may be only a fragment of its pathway.

reaction | equation | compartment | EC | gene rule | PMID
3 Hydroxyacyl ACPCoA Transacylase | (R)-3-Hydroxyoctanoyl-[acyl-carrier protein] + Coenzyme A <=> Acyl carrier protein + (R)-Hydroxyoctanoyl-CoA | cytosol | - | - | -
PHAPC80 | (R)-Hydroxyoctanoyl-CoA + Medium-chain length Polyhydroxyalkanoate growing. => Coenzyme A + C8:0-Medium-chain length Polyhydroxyalkanoate. | cytosol | - | WP_041345549.1 | -
DPHAPC80 | Coenzyme A + C8:0-Medium-chain length Polyhydroxyalkanoate. => (R)-Hydroxyoctanoyl-CoA + Medium-chain length Polyhydroxyalkanoate growing. | cytosol | - | - | -
3R  3 Hydroxyacyl CoANADP oxidoreductase | 3-Oxooctanoyl-CoA + H+ + Nicotinamide adenine dinucleotide phosphate - reduced <=> Nicotinamide adenine dinucleotide phosphate + (R)-Hydroxyoctanoyl-CoA | cytosol | 1.1.1.36 | WP_011313948.1 | -
PHAPC100 | (R)-Hydroxydecanoyl-CoA + Medium-chain length Polyhydroxyalkanoate growing. => Coenzyme A + C10:0-Medium-chain length Polyhydroxyalkanoate. | cytosol | - | WP_041345549.1 | -
DPHAPC100 | Coenzyme A + C10:0-Medium-chain length Polyhydroxyalkanoate. => (R)-Hydroxydecanoyl-CoA + Medium-chain length Polyhydroxyalkanoate growing. | cytosol | - | - | -
PHAPC120 | (R)-3-Hydroxydodecanoyl-CoA + Medium-chain length Polyhydroxyalkanoate growing. => Coenzyme A + C12:0-Medium-chain length Polyhydroxyalkanoate. | cytosol | - | WP_041345549.1 | -
DPHAPC120 | Coenzyme A + C12:0-Medium-chain length Polyhydroxyalkanoate. => (R)-3-Hydroxydodecanoyl-CoA + Medium-chain length Polyhydroxyalkanoate growing. | cytosol | - | - | -
PHAPC121 | (R)-Hydroxydodecanoyl-5-en-CoA + Medium-chain length Polyhydroxyalkanoate growing. => Coenzyme A + C12:1-Medium-chain length Polyhydroxyalkanoate. | cytosol | - | WP_041345549.1 | -
DPHAPC121 | Coenzyme A + C12:1-Medium-chain length Polyhydroxyalkanoate. => (R)-Hydroxydodecanoyl-5-en-CoA + Medium-chain length Polyhydroxyalkanoate growing. | cytosol | - | - | -
PHAPC140 | (R)-3-hydroxytetradecanoyl-coa + Medium-chain length Polyhydroxyalkanoate growing. => Coenzyme A + C14:0-Medium-chain length Polyhydroxyalkanoate. | cytosol | - | WP_041345549.1 | -
DPHAPC140 | Coenzyme A + C14:0-Medium-chain length Polyhydroxyalkanoate. => (R)-3-hydroxytetradecanoyl-coa + Medium-chain length Polyhydroxyalkanoate growing. | cytosol | - | - | -
PHAPC141 | (R)-3-hydroxy-cis-myristol-7-eoyl-CoA + Medium-chain length Polyhydroxyalkanoate growing. => Coenzyme A + C14:1-Medium-chain length Polyhydroxyalkanoate. | cytosol | - | WP_041345549.1 | -
DPHAPC141 | Coenzyme A + C14:1-Medium-chain length Polyhydroxyalkanoate. => (R)-3-hydroxy-cis-myristol-7-eoyl-CoA + Medium-chain length Polyhydroxyalkanoate growing. | cytosol | - | - | -
PHAPC60 | (R)-Hydroxyhexanoyl-CoA + Medium-chain length Polyhydroxyalkanoate growing. => Coenzyme A + C6:0-Medium-chain length Polyhydroxyalkanoate | cytosol | - | WP_041345549.1 | -
DPHAPC60 | Coenzyme A + C6:0-Medium-chain length Polyhydroxyalkanoate => (R)-Hydroxyhexanoyl-CoA + Medium-chain length Polyhydroxyalkanoate growing. | cytosol | - | - | -

Genes: WP_041345549.1, WP_011313948.1